Cationic antimicrobial peptide (CAMP) resistance - Roseicyclus elongatus
KEGG pathway red01503
Organism: Roseicyclus elongatus (Prokaryotes > Bacteria > Alphaproteobacteria > Roseicyclus)
Genes are placed on KEGG's reference pathway by orthology. The organism may not use every step.
Class: Human Diseases > Drug resistance: antimicrobial

## Interactions and regulation (reference wiring, genes placed by orthology)
  Key: -> activation, -| inhibition, => induced expression, =| repressed expression, --- binding, -+- dissociation, ..> indirect effect, -/- lost interaction, ... state change.
  roselon_02707 [lpxA] -> KDO2-lipid A

## Genes
  roselon_02586: N-acetylmuramoyl-L-alanine amidase [K01448; EC 3.5.1.28]
  roselon_00414: hypothetical protein [K04771; EC 3.4.21.107]
  roselon_02812: HtrA protease/chaperone protein [K04771; EC 3.4.21.107]
  roselon_00082: HtrA protease/chaperone protein [K04771; EC 3.4.21.107]
  roselon_00126: Type I secretion outer membrane protein, TolC precursor [K12340]
  roselon_02707: Acyl-[acyl-carrier-protein]--UDP-N-acetylglucosamine O-acyltransferase [K00677; EC 2.3.1.129]
